Organism: Miscanthus sinensis
Source: MapMan bin assignment (PLAZA 5.0)

Genes assigned to this bin (6):
Misin01G511000 MisinT162100 Misin12G016300 Misin02G488000 Misin08G016500 Misin11G007300

MapMan bin: RNA processing > pre-mRNA splicing > spliceosome-associated non-snRNP factor activities > splicing factor (RS31/40/41)
Identifier: 16.2.6.3
Parent bin: RNA processing > pre-mRNA splicing > spliceosome-associated non-snRNP factor activities
